A KEGG organism pathway
Organism: Rhizobium jaguaris (Prokaryotes > Bacteria > Alphaproteobacteria > Rhizobium)
Projected from a reference pathway through KEGG orthologs, so not all of it need apply to this organism.

Genes
  CCGE525_12870: D-alanine--D-alanine ligase [K01921; EC 6.3.2.4]
  CCGE525_18480: D-alanine--D-alanine ligase [K01921; EC 6.3.2.4]
  CCGE525_35780: ATP-grasp domain-containing protein [K01921; EC 6.3.2.4]
  alr (CCGE525_07245): alanine racemase [K01775; EC 5.1.1.1]
  alr (CCGE525_34260): alanine racemase [K01775; EC 5.1.1.1]
  CCGE525_12915: UDP-N-acetylmuramoylalanyl-D-glutamyl-2,6-diaminopimelate--D-alanyl-D-alanine ligase [K01929; EC 6.3.2.10]
  CCGE525_12910: phospho-N-acetylmuramoyl-pentapeptide-transferase [K01000; EC 2.7.8.13]

Name of this pathway: Vancomycin resistance - Rhizobium jaguaris
KEGG pathway rjg01502
Class: Human Diseases > Drug resistance: antimicrobial
